ecModel (Yeast-Species-GEMs, ec_Saccharomyces_cerevisiae_GEM): Reactions with no subsystem (part 20 of 24)
Organism: Saccharomyces cerevisiae S288C
4621 reactions and 1203 genes.

- phosphatidylcholine (1-18:1, 2-16:1) [endoplasmic reticulum membrane] -> 0.742074 phosphatidylcholine backbone [endoplasmic reticulum membrane] + 0.254413 C16:1 chain [cytoplasm] + 0.282467 C18:1 chain [cytoplasm]. phosphatidylcholine (1-18:1, 2-16:1) [endoplasmic reticulum membrane] SLIME rxn, no gene assigned. NOTES: pseudo-reaction part of the SLIMEr formalism (PR #112); units in mg/gDWh
- phosphatidylcholine (1-16:0, 2-18:1) [endoplasmic reticulum membrane] -> 0.760089 phosphatidylcholine backbone [endoplasmic reticulum membrane] + 0.256429 C16:0 chain [cytoplasm] + 0.282467 C18:1 chain [cytoplasm]. phosphatidylcholine (1-16:0, 2-18:1) [endoplasmic reticulum membrane] SLIME rxn, no gene assigned. NOTES: pseudo-reaction part of the SLIMEr formalism (PR #112); units in mg/gDWh
- phosphatidylcholine (1-16:1, 2-18:1) [endoplasmic reticulum membrane] -> 0.758073 phosphatidylcholine backbone [endoplasmic reticulum membrane] + 0.254413 C16:1 chain [cytoplasm] + 0.282467 C18:1 chain [cytoplasm]. phosphatidylcholine (1-16:1, 2-18:1) [endoplasmic reticulum membrane] SLIME rxn, no gene assigned. NOTES: pseudo-reaction part of the SLIMEr formalism (PR #112); units in mg/gDWh
- phosphatidylcholine (1-18:0, 2-18:1) [endoplasmic reticulum membrane] -> 0.772143 phosphatidylcholine backbone [endoplasmic reticulum membrane] + 0.284483 C18:0 chain [cytoplasm] + 0.282467 C18:1 chain [cytoplasm]. phosphatidylcholine (1-18:0, 2-18:1) [endoplasmic reticulum membrane] SLIME rxn, no gene assigned. NOTES: pseudo-reaction part of the SLIMEr formalism (PR #112); units in mg/gDWh
- phosphatidylcholine (1-18:1, 2-18:1) [endoplasmic reticulum membrane] -> 0.770127 phosphatidylcholine backbone [endoplasmic reticulum membrane] + 0.564934 C18:1 chain [cytoplasm]. phosphatidylcholine (1-18:1, 2-18:1) [endoplasmic reticulum membrane] SLIME rxn, no gene assigned. NOTES: pseudo-reaction part of the SLIMEr formalism (PR #112); units in mg/gDWh
- triglyceride (1-16:0, 2-16:1, 3-16:0) [endoplasmic reticulum membrane] -> 0.80532 triglyceride backbone [endoplasmic reticulum membrane] + 0.512858 C16:0 chain [cytoplasm] + 0.254413 C16:1 chain [cytoplasm]. triglyceride (1-16:0, 2-16:1, 3-16:0) [endoplasmic reticulum membrane] SLIME rxn, no gene assigned. NOTES: pseudo-reaction part of the SLIMEr formalism (PR #112); units in mg/gDWh
- triglyceride backbone [endoplasmic reticulum membrane] -> triglyceride backbone [cytoplasm]. triglyceride transport, ER membrane-cytoplasm, no gene assigned. NOTES: pseudo-reaction part of the SLIMEr formalism (PR #112); units in mg/gDWh
- triglyceride backbone [cytoplasm] -> triglyceride backbone [endoplasmic reticulum membrane]. triglyceride transport, ER membrane-cytoplasm (reversible), no gene assigned. NOTES: pseudo-reaction part of the SLIMEr formalism (PR #112); units in mg/gDWh
- triglyceride (1-16:0, 2-18:1, 3-16:0) [endoplasmic reticulum membrane] -> 0.833373 triglyceride backbone [endoplasmic reticulum membrane] + 0.512858 C16:0 chain [cytoplasm] + 0.282467 C18:1 chain [cytoplasm]. triglyceride (1-16:0, 2-18:1, 3-16:0) [endoplasmic reticulum membrane] SLIME rxn, no gene assigned. NOTES: pseudo-reaction part of the SLIMEr formalism (PR #112); units in mg/gDWh
- triglyceride (1-16:1, 2-16:1, 3-16:0) [endoplasmic reticulum membrane] -> 0.803304 triglyceride backbone [endoplasmic reticulum membrane] + 0.256429 C16:0 chain [cytoplasm] + 0.508826 C16:1 chain [cytoplasm]. triglyceride (1-16:1, 2-16:1, 3-16:0) [endoplasmic reticulum membrane] SLIME rxn, no gene assigned. NOTES: pseudo-reaction part of the SLIMEr formalism (PR #112); units in mg/gDWh
- triglyceride (1-16:1, 2-18:1, 3-16:0) [endoplasmic reticulum membrane] -> 0.831358 triglyceride backbone [endoplasmic reticulum membrane] + 0.256429 C16:0 chain [cytoplasm] + 0.254413 C16:1 chain [cytoplasm] + 0.282467 C18:1 chain [cytoplasm]. triglyceride (1-16:1, 2-18:1, 3-16:0) [endoplasmic reticulum membrane] SLIME rxn, no gene assigned. NOTES: pseudo-reaction part of the SLIMEr formalism (PR #112); units in mg/gDWh
- triglyceride (1-18:0, 2-16:1, 3-16:0) [endoplasmic reticulum membrane] -> 0.833373 triglyceride backbone [endoplasmic reticulum membrane] + 0.256429 C16:0 chain [cytoplasm] + 0.254413 C16:1 chain [cytoplasm] + 0.284483 C18:0 chain [cytoplasm]. triglyceride (1-18:0, 2-16:1, 3-16:0) [endoplasmic reticulum membrane] SLIME rxn, no gene assigned. NOTES: pseudo-reaction part of the SLIMEr formalism (PR #112); units in mg/gDWh
- triglyceride (1-18:0, 2-18:1, 3-16:0) [endoplasmic reticulum membrane] -> 0.861427 triglyceride backbone [endoplasmic reticulum membrane] + 0.256429 C16:0 chain [cytoplasm] + 0.284483 C18:0 chain [cytoplasm] + 0.282467 C18:1 chain [cytoplasm]. triglyceride (1-18:0, 2-18:1, 3-16:0) [endoplasmic reticulum membrane] SLIME rxn, no gene assigned. NOTES: pseudo-reaction part of the SLIMEr formalism (PR #112); units in mg/gDWh
- triglyceride (1-18:1, 2-16:1, 3-16:0) [endoplasmic reticulum membrane] -> 0.831358 triglyceride backbone [endoplasmic reticulum membrane] + 0.256429 C16:0 chain [cytoplasm] + 0.254413 C16:1 chain [cytoplasm] + 0.282467 C18:1 chain [cytoplasm]. triglyceride (1-18:1, 2-16:1, 3-16:0) [endoplasmic reticulum membrane] SLIME rxn, no gene assigned. NOTES: pseudo-reaction part of the SLIMEr formalism (PR #112); units in mg/gDWh
- triglyceride (1-18:1, 2-18:1, 3-16:0) [endoplasmic reticulum membrane] -> 0.859411 triglyceride backbone [endoplasmic reticulum membrane] + 0.256429 C16:0 chain [cytoplasm] + 0.564934 C18:1 chain [cytoplasm]. triglyceride (1-18:1, 2-18:1, 3-16:0) [endoplasmic reticulum membrane] SLIME rxn, no gene assigned. NOTES: pseudo-reaction part of the SLIMEr formalism (PR #112); units in mg/gDWh
- triglyceride (1-16:0, 2-16:1, 3-16:1) [endoplasmic reticulum membrane] -> 0.803304 triglyceride backbone [endoplasmic reticulum membrane] + 0.256429 C16:0 chain [cytoplasm] + 0.508826 C16:1 chain [cytoplasm]. triglyceride (1-16:0, 2-16:1, 3-16:1) [endoplasmic reticulum membrane] SLIME rxn, no gene assigned. NOTES: pseudo-reaction part of the SLIMEr formalism (PR #112); units in mg/gDWh
- triglyceride (1-16:0, 2-18:1, 3-16:1) [endoplasmic reticulum membrane] -> 0.831358 triglyceride backbone [endoplasmic reticulum membrane] + 0.256429 C16:0 chain [cytoplasm] + 0.254413 C16:1 chain [cytoplasm] + 0.282467 C18:1 chain [cytoplasm]. triglyceride (1-16:0, 2-18:1, 3-16:1) [endoplasmic reticulum membrane] SLIME rxn, no gene assigned. NOTES: pseudo-reaction part of the SLIMEr formalism (PR #112); units in mg/gDWh
- triglyceride (1-16:1, 2-16:1, 3-16:1) [endoplasmic reticulum membrane] -> 0.801288 triglyceride backbone [endoplasmic reticulum membrane] + 0.763239 C16:1 chain [cytoplasm]. triglyceride (1-16:1, 2-16:1, 3-16:1) [endoplasmic reticulum membrane] SLIME rxn, no gene assigned. NOTES: pseudo-reaction part of the SLIMEr formalism (PR #112); units in mg/gDWh
- triglyceride (1-16:1, 2-18:1, 3-16:1) [endoplasmic reticulum membrane] -> 0.829342 triglyceride backbone [endoplasmic reticulum membrane] + 0.508826 C16:1 chain [cytoplasm] + 0.282467 C18:1 chain [cytoplasm]. triglyceride (1-16:1, 2-18:1, 3-16:1) [endoplasmic reticulum membrane] SLIME rxn, no gene assigned. NOTES: pseudo-reaction part of the SLIMEr formalism (PR #112); units in mg/gDWh
- triglyceride (1-18:0, 2-16:1, 3-16:1) [endoplasmic reticulum membrane] -> 0.831358 triglyceride backbone [endoplasmic reticulum membrane] + 0.508826 C16:1 chain [cytoplasm] + 0.284483 C18:0 chain [cytoplasm]. triglyceride (1-18:0, 2-16:1, 3-16:1) [endoplasmic reticulum membrane] SLIME rxn, no gene assigned. NOTES: pseudo-reaction part of the SLIMEr formalism (PR #112); units in mg/gDWh
- triglyceride (1-18:0, 2-18:1, 3-16:1) [endoplasmic reticulum membrane] -> 0.859411 triglyceride backbone [endoplasmic reticulum membrane] + 0.254413 C16:1 chain [cytoplasm] + 0.284483 C18:0 chain [cytoplasm] + 0.282467 C18:1 chain [cytoplasm]. triglyceride (1-18:0, 2-18:1, 3-16:1) [endoplasmic reticulum membrane] SLIME rxn, no gene assigned. NOTES: pseudo-reaction part of the SLIMEr formalism (PR #112); units in mg/gDWh
- triglyceride (1-18:1, 2-16:1, 3-16:1) [endoplasmic reticulum membrane] -> 0.829342 triglyceride backbone [endoplasmic reticulum membrane] + 0.508826 C16:1 chain [cytoplasm] + 0.282467 C18:1 chain [cytoplasm]. triglyceride (1-18:1, 2-16:1, 3-16:1) [endoplasmic reticulum membrane] SLIME rxn, no gene assigned. NOTES: pseudo-reaction part of the SLIMEr formalism (PR #112); units in mg/gDWh
- triglyceride (1-18:1, 2-18:1, 3-16:1) [endoplasmic reticulum membrane] -> 0.857395 triglyceride backbone [endoplasmic reticulum membrane] + 0.254413 C16:1 chain [cytoplasm] + 0.564934 C18:1 chain [cytoplasm]. triglyceride (1-18:1, 2-18:1, 3-16:1) [endoplasmic reticulum membrane] SLIME rxn, no gene assigned. NOTES: pseudo-reaction part of the SLIMEr formalism (PR #112); units in mg/gDWh
- triglyceride (1-16:0, 2-16:1, 3-18:0) [endoplasmic reticulum membrane] -> 0.833373 triglyceride backbone [endoplasmic reticulum membrane] + 0.256429 C16:0 chain [cytoplasm] + 0.254413 C16:1 chain [cytoplasm] + 0.284483 C18:0 chain [cytoplasm]. triglyceride (1-16:0, 2-16:1, 3-18:0) [endoplasmic reticulum membrane] SLIME rxn, no gene assigned. NOTES: pseudo-reaction part of the SLIMEr formalism (PR #112); units in mg/gDWh
- triglyceride (1-16:0, 2-18:1, 3-18:0) [endoplasmic reticulum membrane] -> 0.861427 triglyceride backbone [endoplasmic reticulum membrane] + 0.256429 C16:0 chain [cytoplasm] + 0.284483 C18:0 chain [cytoplasm] + 0.282467 C18:1 chain [cytoplasm]. triglyceride (1-16:0, 2-18:1, 3-18:0) [endoplasmic reticulum membrane] SLIME rxn, no gene assigned. NOTES: pseudo-reaction part of the SLIMEr formalism (PR #112); units in mg/gDWh
- triglyceride (1-16:1, 2-16:1, 3-18:0) [endoplasmic reticulum membrane] -> 0.831358 triglyceride backbone [endoplasmic reticulum membrane] + 0.508826 C16:1 chain [cytoplasm] + 0.284483 C18:0 chain [cytoplasm]. triglyceride (1-16:1, 2-16:1, 3-18:0) [endoplasmic reticulum membrane] SLIME rxn, no gene assigned. NOTES: pseudo-reaction part of the SLIMEr formalism (PR #112); units in mg/gDWh
- triglyceride (1-16:1, 2-18:1, 3-18:0) [endoplasmic reticulum membrane] -> 0.859411 triglyceride backbone [endoplasmic reticulum membrane] + 0.254413 C16:1 chain [cytoplasm] + 0.284483 C18:0 chain [cytoplasm] + 0.282467 C18:1 chain [cytoplasm]. triglyceride (1-16:1, 2-18:1, 3-18:0) [endoplasmic reticulum membrane] SLIME rxn, no gene assigned. NOTES: pseudo-reaction part of the SLIMEr formalism (PR #112); units in mg/gDWh
- triglyceride (1-18:0, 2-16:1, 3-18:0) [endoplasmic reticulum membrane] -> 0.861427 triglyceride backbone [endoplasmic reticulum membrane] + 0.254413 C16:1 chain [cytoplasm] + 0.568965 C18:0 chain [cytoplasm]. triglyceride (1-18:0, 2-16:1, 3-18:0) [endoplasmic reticulum membrane] SLIME rxn, no gene assigned. NOTES: pseudo-reaction part of the SLIMEr formalism (PR #112); units in mg/gDWh
- triglyceride (1-18:0, 2-18:1, 3-18:0) [endoplasmic reticulum membrane] -> 0.889481 triglyceride backbone [endoplasmic reticulum membrane] + 0.568965 C18:0 chain [cytoplasm] + 0.282467 C18:1 chain [cytoplasm]. triglyceride (1-18:0, 2-18:1, 3-18:0) [endoplasmic reticulum membrane] SLIME rxn, no gene assigned. NOTES: pseudo-reaction part of the SLIMEr formalism (PR #112); units in mg/gDWh
- triglyceride (1-18:1, 2-16:1, 3-18:0) [endoplasmic reticulum membrane] -> 0.859411 triglyceride backbone [endoplasmic reticulum membrane] + 0.254413 C16:1 chain [cytoplasm] + 0.284483 C18:0 chain [cytoplasm] + 0.282467 C18:1 chain [cytoplasm]. triglyceride (1-18:1, 2-16:1, 3-18:0) [endoplasmic reticulum membrane] SLIME rxn, no gene assigned. NOTES: pseudo-reaction part of the SLIMEr formalism (PR #112); units in mg/gDWh
- triglyceride (1-18:1, 2-18:1, 3-18:0) [endoplasmic reticulum membrane] -> 0.887465 triglyceride backbone [endoplasmic reticulum membrane] + 0.284483 C18:0 chain [cytoplasm] + 0.564934 C18:1 chain [cytoplasm]. triglyceride (1-18:1, 2-18:1, 3-18:0) [endoplasmic reticulum membrane] SLIME rxn, no gene assigned. NOTES: pseudo-reaction part of the SLIMEr formalism (PR #112); units in mg/gDWh
- triglyceride (1-16:0, 2-16:1, 3-18:1) [endoplasmic reticulum membrane] -> 0.831358 triglyceride backbone [endoplasmic reticulum membrane] + 0.256429 C16:0 chain [cytoplasm] + 0.254413 C16:1 chain [cytoplasm] + 0.282467 C18:1 chain [cytoplasm]. triglyceride (1-16:0, 2-16:1, 3-18:1) [endoplasmic reticulum membrane] SLIME rxn, no gene assigned. NOTES: pseudo-reaction part of the SLIMEr formalism (PR #112); units in mg/gDWh
- triglyceride (1-16:0, 2-18:1, 3-18:1) [endoplasmic reticulum membrane] -> 0.859411 triglyceride backbone [endoplasmic reticulum membrane] + 0.256429 C16:0 chain [cytoplasm] + 0.564934 C18:1 chain [cytoplasm]. triglyceride (1-16:0, 2-18:1, 3-18:1) [endoplasmic reticulum membrane] SLIME rxn, no gene assigned. NOTES: pseudo-reaction part of the SLIMEr formalism (PR #112); units in mg/gDWh
- triglyceride (1-16:1, 2-16:1, 3-18:1) [endoplasmic reticulum membrane] -> 0.829342 triglyceride backbone [endoplasmic reticulum membrane] + 0.508826 C16:1 chain [cytoplasm] + 0.282467 C18:1 chain [cytoplasm]. triglyceride (1-16:1, 2-16:1, 3-18:1) [endoplasmic reticulum membrane] SLIME rxn, no gene assigned. NOTES: pseudo-reaction part of the SLIMEr formalism (PR #112); units in mg/gDWh
- triglyceride (1-16:1, 2-18:1, 3-18:1) [endoplasmic reticulum membrane] -> 0.857395 triglyceride backbone [endoplasmic reticulum membrane] + 0.254413 C16:1 chain [cytoplasm] + 0.564934 C18:1 chain [cytoplasm]. triglyceride (1-16:1, 2-18:1, 3-18:1) [endoplasmic reticulum membrane] SLIME rxn, no gene assigned. NOTES: pseudo-reaction part of the SLIMEr formalism (PR #112); units in mg/gDWh
- triglyceride (1-18:0, 2-16:1, 3-18:1) [endoplasmic reticulum membrane] -> 0.859411 triglyceride backbone [endoplasmic reticulum membrane] + 0.254413 C16:1 chain [cytoplasm] + 0.284483 C18:0 chain [cytoplasm] + 0.282467 C18:1 chain [cytoplasm]. triglyceride (1-18:0, 2-16:1, 3-18:1) [endoplasmic reticulum membrane] SLIME rxn, no gene assigned. NOTES: pseudo-reaction part of the SLIMEr formalism (PR #112); units in mg/gDWh
- triglyceride (1-18:0, 2-18:1, 3-18:1) [endoplasmic reticulum membrane] -> 0.887465 triglyceride backbone [endoplasmic reticulum membrane] + 0.284483 C18:0 chain [cytoplasm] + 0.564934 C18:1 chain [cytoplasm]. triglyceride (1-18:0, 2-18:1, 3-18:1) [endoplasmic reticulum membrane] SLIME rxn, no gene assigned. NOTES: pseudo-reaction part of the SLIMEr formalism (PR #112); units in mg/gDWh
- triglyceride (1-18:1, 2-16:1, 3-18:1) [endoplasmic reticulum membrane] -> 0.857395 triglyceride backbone [endoplasmic reticulum membrane] + 0.254413 C16:1 chain [cytoplasm] + 0.564934 C18:1 chain [cytoplasm]. triglyceride (1-18:1, 2-16:1, 3-18:1) [endoplasmic reticulum membrane] SLIME rxn, no gene assigned. NOTES: pseudo-reaction part of the SLIMEr formalism (PR #112); units in mg/gDWh
- triglyceride (1-18:1, 2-18:1, 3-18:1) [endoplasmic reticulum membrane] -> 0.885449 triglyceride backbone [endoplasmic reticulum membrane] + 0.8474 C18:1 chain [cytoplasm]. triglyceride (1-18:1, 2-18:1, 3-18:1) [endoplasmic reticulum membrane] SLIME rxn, no gene assigned. NOTES: pseudo-reaction part of the SLIMEr formalism (PR #112); units in mg/gDWh
- (1->3)-beta-D-glucan [cell envelope] -> (1->3)-beta-D-glucan [cytoplasm]. (1->3)-beta-D-glucan transport, no gene assigned.
- (1->3)-beta-D-glucan [cytoplasm] -> (1->3)-beta-D-glucan [cell envelope]. (1->3)-beta-D-glucan transport (reversible), no gene assigned.
- 1D-myo-inositol 1-phosphate [endoplasmic reticulum] -> 1D-myo-inositol 1-phosphate [cytoplasm]. 1D-myo-inositol 1-phosphate transport, no gene assigned.
- 1D-myo-inositol 1-phosphate [cytoplasm] -> 1D-myo-inositol 1-phosphate [endoplasmic reticulum]. 1D-myo-inositol 1-phosphate transport (reversible), no gene assigned.
- 7-phospho-2-dehydro-3-deoxy-D-arabino-heptonic acid [cytoplasm] -> 7-phospho-2-dehydro-3-deoxy-D-arabino-heptonic acid [mitochondrion]. 2-dehydro-3-deoxy-D-arabino-heptonate7-phohsphate transport, no gene assigned.
- 7-phospho-2-dehydro-3-deoxy-D-arabino-heptonic acid [mitochondrion] -> 7-phospho-2-dehydro-3-deoxy-D-arabino-heptonic acid [cytoplasm]. 2-dehydro-3-deoxy-D-arabino-heptonate7-phohsphate transport (reversible), no gene assigned.
- 2-dehydropantoate [cytoplasm] -> 2-dehydropantoate [mitochondrion]. 2-dehydropantoate transport, no gene assigned.
- 2-dehydropantoate [mitochondrion] -> 2-dehydropantoate [cytoplasm]. 2-dehydropantoate transport (reversible), no gene assigned.
- 2-isopropylmalate [cytoplasm] -> 2-isopropylmalate [extracellular]. 2-isopropylmalate transport, no gene assigned.
- 2-isopropylmalate [extracellular] -> 2-isopropylmalate [cytoplasm]. 2-isopropylmalate transport (reversible), no gene assigned.
- 2-isopropylmalate [cytoplasm] -> 2-isopropylmalate [mitochondrion]. 2-isopropylmalate transport, encoded by OAC1 [YKL120W].
- 2-isopropylmalate [mitochondrion] -> 2-isopropylmalate [cytoplasm]. 2-isopropylmalate transport (reversible), encoded by OAC1 [YKL120W].
- 2-methylbutanol [cytoplasm] -> 2-methylbutanol [extracellular]. 2-methyl-1-butanol transport, no gene assigned.
- 2-methylbutanol [extracellular] -> 2-methylbutanol [cytoplasm]. 2-methyl-1-butanol transport (reversible), no gene assigned.
- 2-methylbutanol [cytoplasm] -> 2-methylbutanol [mitochondrion]. 2-methyl-1-butanol transport, no gene assigned.
- 2-methylbutanol [mitochondrion] -> 2-methylbutanol [cytoplasm]. 2-methyl-1-butanol transport (reversible), no gene assigned.
- 2-methylbutanal [cytoplasm] -> 2-methylbutanal [extracellular]. 2-methylbutanal transport, no gene assigned.
- 2-methylbutanal [extracellular] -> 2-methylbutanal [cytoplasm]. 2-methylbutanal transport (reversible), no gene assigned.
- 2-methylbutanal [cytoplasm] -> 2-methylbutanal [mitochondrion]. 2-methylbutanal transport, no gene assigned.
- 2-methylbutanal [mitochondrion] -> 2-methylbutanal [cytoplasm]. 2-methylbutanal transport (reversible), no gene assigned.
- isobutyraldehyde [cytoplasm] -> isobutyraldehyde [extracellular]. 2-methylpropanal transport, no gene assigned.
- isobutyraldehyde [extracellular] -> isobutyraldehyde [cytoplasm]. 2-methylpropanal transport (reversible), no gene assigned.
- isobutyraldehyde [cytoplasm] -> isobutyraldehyde [mitochondrion]. 2-methylpropanal transport, no gene assigned.
- isobutyraldehyde [mitochondrion] -> isobutyraldehyde [cytoplasm]. 2-methylpropanal transport (reversible), no gene assigned.
- 2-phenylethanol [extracellular] -> 2-phenylethanol [cytoplasm]. 2-phenylethanol transport, no gene assigned.
- 2-phenylethanol [cytoplasm] -> 2-phenylethanol [extracellular]. 2-phenylethanol transport (reversible), no gene assigned.
- 2-phenylethanol [cytoplasm] -> 2-phenylethanol [mitochondrion]. 2-phenylethanol transport (reversible), no gene assigned.
- 2-phenylethanol [mitochondrion] -> 2-phenylethanol [cytoplasm]. 2-phenylethanol transport, no gene assigned.
- (2S)-2-isopropyl-3-oxosuccinate [cytoplasm] -> (2S)-2-isopropyl-3-oxosuccinate [mitochondrion]. 3-carboxy-4-methyl-2-oxopentanoate transport, no gene assigned.
- (2S)-2-isopropyl-3-oxosuccinate [mitochondrion] -> (2S)-2-isopropyl-3-oxosuccinate [cytoplasm]. 3-carboxy-4-methyl-2-oxopentanoate transport (reversible), no gene assigned.
- (S)-3-methyl-2-oxopentanoate [cytoplasm] -> (S)-3-methyl-2-oxopentanoate [mitochondrion]. 3-methyl-2-oxopentanoate transport, no gene assigned.
- (S)-3-methyl-2-oxopentanoate [mitochondrion] -> (S)-3-methyl-2-oxopentanoate [cytoplasm]. 3-methyl-2-oxopentanoate transport (reversible), no gene assigned.
- (S)-3-methyl-2-oxopentanoate [cytoplasm] -> (S)-3-methyl-2-oxopentanoate [extracellular]. 3-methyl-oxopentanoate trasport (reversible), no gene assigned.
- (S)-3-methyl-2-oxopentanoate [extracellular] -> (S)-3-methyl-2-oxopentanoate [cytoplasm]. 3-methyl-oxopentanoate trasport, no gene assigned.
- 3-methylbutanal [cytoplasm] -> 3-methylbutanal [extracellular]. 3-methylbutanal transport, no gene assigned.
- 3-methylbutanal [extracellular] -> 3-methylbutanal [cytoplasm]. 3-methylbutanal transport (reversible), no gene assigned.
- 3-methylbutanal [cytoplasm] -> 3-methylbutanal [mitochondrion]. 3-methylbutanal transport, no gene assigned.
- 3-methylbutanal [mitochondrion] -> 3-methylbutanal [cytoplasm]. 3-methylbutanal transport (reversible), no gene assigned.
- 3-hexaprenyl-4-hydroxybenzoic acid [cytoplasm] -> 3-hexaprenyl-4-hydroxybenzoic acid [mitochondrion]. 3-octaprenyl-4-hydroxybenzoate transport, no gene assigned.
- 3-hexaprenyl-4-hydroxybenzoic acid [mitochondrion] -> 3-hexaprenyl-4-hydroxybenzoic acid [cytoplasm]. 3-octaprenyl-4-hydroxybenzoate transport (reversible), no gene assigned.
- 3-hexaprenyl-4-hydroxybenzoic acid + 0.5 oxygen -> pmet_r_0043 in the cytoplasm. 3-hexaprenyl-4,5-dihydroxybenzoate hydroxylase (arm), encoded by YAH1 [YPL252C] or ARH1 [YDR376W].
- 4-hydroxy-2-oxoglutarate [cytoplasm] -> 4-hydroxy-2-oxoglutarate [mitochondrion]. 4-hydroxy-2-oxoglutarate transport, no gene assigned.
- 4-hydroxy-2-oxoglutarate [mitochondrion] -> 4-hydroxy-2-oxoglutarate [cytoplasm]. 4-hydroxy-2-oxoglutarate transport (reversible), no gene assigned.
- 4-hydroxy-2-oxoglutarate [cytoplasm] -> 4-hydroxy-2-oxoglutarate [peroxisome]. 4-hydroxy-2-oxoglutarate transport, no gene assigned.
- 4-hydroxy-2-oxoglutarate [peroxisome] -> 4-hydroxy-2-oxoglutarate [cytoplasm]. 4-hydroxy-2-oxoglutarate transport (reversible), no gene assigned.
- 7,8-diaminononanoate [extracellular] -> 7,8-diaminononanoate [cytoplasm]. 7,8-diaminononanoate transport, no gene assigned.
- 7,8-diaminononanoate [cytoplasm] -> 7,8-diaminononanoate [extracellular]. 7,8-diaminononanoate transport (reversible), no gene assigned.
- ceramide-1 (C24) [Golgi] -> ceramide-1 (C24) [endoplasmic reticulum]. ceramide transport, no gene assigned.
- ceramide-1 (C24) [endoplasmic reticulum] -> ceramide-1 (C24) [Golgi]. ceramide transport (reversible), no gene assigned.
- ceramide-1 (C24) [Golgi] -> 0.652142 ceramide backbone [Golgi] + 0.284483 C18:0 chain [cytoplasm] + 0.368644 C24:0 chain [cytoplasm]. ceramide-1 (C24) [Golgi] SLIME rxn, no gene assigned. NOTES: pseudo-reaction part of the SLIMEr formalism (PR #112); units in mg/gDWh
- ceramide-2 (C24) [Golgi] -> ceramide-2 (C24) [endoplasmic reticulum]. ceramide transport, no gene assigned.
- ceramide-2 (C24) [endoplasmic reticulum] -> ceramide-2 (C24) [Golgi]. ceramide transport (reversible), no gene assigned.
- ceramide-2 (C24) [Golgi] -> 0.668141 ceramide backbone [Golgi] + 0.284483 C18:0 chain [cytoplasm] + 0.368644 C24:0 chain [cytoplasm]. ceramide-2 (C24) [Golgi] SLIME rxn, no gene assigned. NOTES: pseudo-reaction part of the SLIMEr formalism (PR #112); units in mg/gDWh
- ceramide-1 (C26) [Golgi] -> ceramide-1 (C26) [endoplasmic reticulum]. ceramide transport, no gene assigned.
- ceramide-1 (C26) [endoplasmic reticulum] -> ceramide-1 (C26) [Golgi]. ceramide transport (reversible), no gene assigned.
- ceramide-1 (C26) [Golgi] -> 0.680196 ceramide backbone [Golgi] + 0.284483 C18:0 chain [cytoplasm] + 0.396698 C26:0 chain [cytoplasm]. ceramide-1 (C26) [Golgi] SLIME rxn, no gene assigned. NOTES: pseudo-reaction part of the SLIMEr formalism (PR #112); units in mg/gDWh
- ceramide-2 (C26) [Golgi] -> ceramide-2 (C26) [endoplasmic reticulum]. ceramide transport, no gene assigned.
- ceramide-2 (C26) [endoplasmic reticulum] -> ceramide-2 (C26) [Golgi]. ceramide transport (reversible), no gene assigned.
- ceramide-2 (C26) [Golgi] -> 0.696195 ceramide backbone [Golgi] + 0.284483 C18:0 chain [cytoplasm] + 0.396698 C26:0 chain [cytoplasm]. ceramide-2 (C26) [Golgi] SLIME rxn, no gene assigned. NOTES: pseudo-reaction part of the SLIMEr formalism (PR #112); units in mg/gDWh
- ATP + dCMP -> ADP + dCDP in the cytoplasm. cytidylate kinase (dCMP), no gene assigned.
- dCDP [cytoplasm] -> dCDP [nucleus]. dCDP transport, no gene assigned.
- dCDP [nucleus] -> dCDP [cytoplasm]. dCDP transport (reversible), no gene assigned.
- ADP + dCDP -> ATP + dCMP in the cytoplasm. cytidylate kinase (dCMP) (reversible), no gene assigned.
- D-arabinose [extracellular] -> D-arabinose [cytoplasm]. D-arabinose transport, encoded by HXT15 [YDL245C] or HXT7 [YDR342C] or HXT6 [YDR343C] or HXT3 [YDR345C] or HXT13 [YEL069C] or HXT10 [YFL011W] or HXT4 [YHR092C] or HXT1 [YHR094C] or HXT5 [YHR096C] or HXT8 [YJL214W] or HXT9 [YJL219W] or HXT16 [YJR158W] or GAL2 [YLR081W] or HXT2 [YMR011W] or HXT17 [YNR072W] or HXT11 [YOL156W].
- D-arabinose [cytoplasm] -> D-arabinose [extracellular]. D-arabinose transport (reversible), encoded by HXT15 [YDL245C] or HXT7 [YDR342C] or HXT6 [YDR343C] or HXT3 [YDR345C] or HXT13 [YEL069C] or HXT10 [YFL011W] or HXT4 [YHR092C] or HXT1 [YHR094C] or HXT5 [YHR096C] or HXT8 [YJL214W] or HXT9 [YJL219W] or HXT16 [YJR158W] or GAL2 [YLR081W] or HXT2 [YMR011W] or HXT17 [YNR072W] or HXT11 [YOL156W].
- D-arabinose + H+ + NADPH -> pmet_r_4491 in the cytoplasm. arabinose reductase (D-arabinose) (arm), encoded by GRE3 [YHR104W] or NIT3 [YLR351C].
- D-erythrose 4-phosphate [cytoplasm] -> D-erythrose 4-phosphate [mitochondrion]. D-erythrose 4-phosphate transport, no gene assigned.
- D-erythrose 4-phosphate [mitochondrion] -> D-erythrose 4-phosphate [cytoplasm]. D-erythrose 4-phosphate transport (reversible), no gene assigned.
- D-glucitol [extracellular] -> D-glucitol [cytoplasm]. D-sorbitol transport, encoded by HXT15 [YDL245C] or HXT7 [YDR342C] or HXT6 [YDR343C] or HXT3 [YDR345C] or HXT13 [YEL069C] or HXT10 [YFL011W] or HXT4 [YHR092C] or HXT1 [YHR094C] or HXT5 [YHR096C] or HXT8 [YJL214W] or HXT9 [YJL219W] or HXT16 [YJR158W] or GAL2 [YLR081W] or HXT2 [YMR011W] or HXT17 [YNR072W] or HXT11 [YOL156W].
- D-glucitol [cytoplasm] -> D-glucitol [extracellular]. D-sorbitol transport (reversible), encoded by HXT15 [YDL245C] or HXT7 [YDR342C] or HXT6 [YDR343C] or HXT3 [YDR345C] or HXT13 [YEL069C] or HXT10 [YFL011W] or HXT4 [YHR092C] or HXT1 [YHR094C] or HXT5 [YHR096C] or HXT8 [YJL214W] or HXT9 [YJL219W] or HXT16 [YJR158W] or GAL2 [YLR081W] or HXT2 [YMR011W] or HXT17 [YNR072W] or HXT11 [YOL156W].
- D-xylose [extracellular] -> D-xylose [cytoplasm]. D-xylose transport, encoded by HXT15 [YDL245C] or HXT7 [YDR342C] or HXT6 [YDR343C] or HXT3 [YDR345C] or HXT13 [YEL069C] or HXT10 [YFL011W] or HXT4 [YHR092C] or HXT1 [YHR094C] or HXT5 [YHR096C] or HXT8 [YJL214W] or HXT9 [YJL219W] or HXT16 [YJR158W] or GAL2 [YLR081W] or HXT2 [YMR011W] or HXT17 [YNR072W] or HXT11 [YOL156W].
- D-xylose [cytoplasm] -> D-xylose [extracellular]. D-xylose transport (reversible), encoded by HXT15 [YDL245C] or HXT7 [YDR342C] or HXT6 [YDR343C] or HXT3 [YDR345C] or HXT13 [YEL069C] or HXT10 [YFL011W] or HXT4 [YHR092C] or HXT1 [YHR094C] or HXT5 [YHR096C] or HXT8 [YJL214W] or HXT9 [YJL219W] or HXT16 [YJR158W] or GAL2 [YLR081W] or HXT2 [YMR011W] or HXT17 [YNR072W] or HXT11 [YOL156W].
- deamido-NAD(+) [cytoplasm] -> deamido-NAD(+) [nucleus]. deamino-NAD+ diffusion, no gene assigned.
- deamido-NAD(+) [nucleus] -> deamido-NAD(+) [cytoplasm]. deamino-NAD+ diffusion (reversible), no gene assigned.
- dihydrofolic acid [cytoplasm] -> dihydrofolic acid [mitochondrion]. dihydrofolate transport, no gene assigned.
- dihydrofolic acid [mitochondrion] -> dihydrofolic acid [cytoplasm]. dihydrofolate transport (reversible), no gene assigned.
- 7,8-dihydropteroate [cytoplasm] -> 7,8-dihydropteroate [mitochondrion]. dihydropteroate transport, no gene assigned.
- 7,8-dihydropteroate [mitochondrion] -> 7,8-dihydropteroate [cytoplasm]. dihydropteroate transport (reversible), no gene assigned.
- dihydroxyacetone phosphate [mitochondrion] -> dihydroxyacetone phosphate [cytoplasm]. dihydroxyacetone phosphate transport, no gene assigned.
- dihydroxyacetone phosphate -> methylglyoxal + phosphate in the cytoplasm. methylglyoxal synthase, no gene assigned.
- dihydroxyacetone phosphate [cytoplasm] -> dihydroxyacetone phosphate [endoplasmic reticulum membrane]. dihydroxyacetone phosphate transport, cytoplasm-ER membrane, no gene assigned.
- dihydroxyacetone phosphate [endoplasmic reticulum membrane] -> dihydroxyacetone phosphate [cytoplasm]. dihydroxyacetone phosphate transport, cytoplasm-ER membrane (reversible), no gene assigned.
- dihydroxyacetone phosphate [cytoplasm] -> dihydroxyacetone phosphate [lipid particle]. dihydroxyacetone phosphate transport, cytoplasm-lipid particle, no gene assigned.
- dihydroxyacetone phosphate [lipid particle] -> dihydroxyacetone phosphate [cytoplasm]. dihydroxyacetone phosphate transport, cytoplasm-lipid particle (reversible), no gene assigned.
- dihydroxyacetone phosphate [cytoplasm] -> dihydroxyacetone phosphate [mitochondrion]. dihydroxyacetone phosphate transport (reversible), no gene assigned.
- dTTP [extracellular] -> dTTP [cytoplasm]. dTTP uniport, no gene assigned.
- dTTP [cytoplasm] -> dTTP [extracellular]. dTTP uniport (reversible), no gene assigned.
- dUDP [cytoplasm] -> dUDP [nucleus]. dUDP diffusion, no gene assigned.
- dUDP [nucleus] -> dUDP [cytoplasm]. dUDP diffusion (reversible), no gene assigned.
- farnesyl diphosphate [cytoplasm] -> farnesyl diphosphate [mitochondrion]. farnesyl diphosphate transport, no gene assigned.
- farnesyl diphosphate [mitochondrion] -> farnesyl diphosphate [cytoplasm]. farnesyl diphosphate transport (reversible), no gene assigned.
- farnesyl diphosphate [cytoplasm] -> farnesyl diphosphate [lipid particle]. farnesyl diphosphate transport, no gene assigned. NOTES: added after Gapfilling (PR #185); MNXR99646
- farnesyl diphosphate [lipid particle] -> farnesyl diphosphate [cytoplasm]. farnesyl diphosphate transport (reversible), no gene assigned. NOTES: added after Gapfilling (PR #185); MNXR99646
- decanoate [cytoplasm] -> decanoate [peroxisome]. fatty acid transport, no gene assigned.
- decanoate [peroxisome] -> decanoate [cytoplasm]. fatty acid transport (reversible), no gene assigned.
- decanoate [cytoplasm] -> decanoate [extracellular]. decanoate (n-C10:0) transport (reversible), no gene assigned.
- decanoate [extracellular] -> decanoate [cytoplasm]. decanoate (n-C10:0) transport, no gene assigned.
- laurate [cytoplasm] -> laurate [peroxisome]. fatty acid transport, encoded by PXA2 [YKL188C] and PXA1 [YPL147W].
- laurate [peroxisome] -> laurate [cytoplasm]. fatty acid transport (reversible), encoded by PXA2 [YKL188C] and PXA1 [YPL147W].
- laurate [cytoplasm] -> laurate [endoplasmic reticulum membrane]. laurate transport, cytoplasm-ER membrane, no gene assigned.
- laurate [endoplasmic reticulum membrane] -> laurate [lipid particle]. laurate transport, ER membrane-lipid particle, no gene assigned.
- laurate [lipid particle] -> laurate [endoplasmic reticulum membrane]. laurate transport, ER membrane-lipid particle (reversible), no gene assigned.
- laurate [endoplasmic reticulum membrane] -> laurate [cytoplasm]. laurate transport, cytoplasm-ER membrane (reversible), no gene assigned.
- laurate [cytoplasm] -> laurate [extracellular]. laurate (n-C12:0) transport (reversible), no gene assigned.
- laurate [extracellular] -> laurate [cytoplasm]. laurate (n-C12:0) transport, no gene assigned.
- myristate [cytoplasm] -> myristate [peroxisome]. fatty acid transport, encoded by PXA2 [YKL188C] and PXA1 [YPL147W].
- myristate [peroxisome] -> myristate [cytoplasm]. fatty acid transport (reversible), encoded by PXA2 [YKL188C] and PXA1 [YPL147W].
- myristate [cytoplasm] -> myristate [endoplasmic reticulum membrane]. myristate transport, cytoplasm-ER membrane, no gene assigned.
- myristate [endoplasmic reticulum membrane] -> myristate [lipid particle]. myristate transport, ER membrane-lipid particle, no gene assigned.
- myristate [lipid particle] -> myristate [endoplasmic reticulum membrane]. myristate transport, ER membrane-lipid particle (reversible), no gene assigned.
- myristate [endoplasmic reticulum membrane] -> myristate [cytoplasm]. myristate transport, cytoplasm-ER membrane (reversible), no gene assigned.
- myristate [cytoplasm] -> myristate [extracellular]. myristate (n-C14:0) transport (reversible), no gene assigned.
- myristate [extracellular] -> myristate [cytoplasm]. myristate (n-C14:0) transport, no gene assigned.
- palmitate [cytoplasm] -> palmitate [peroxisome]. fatty acid transport, encoded by PXA2 [YKL188C] and PXA1 [YPL147W].
- palmitate [peroxisome] -> palmitate [cytoplasm]. fatty acid transport (reversible), encoded by PXA2 [YKL188C] and PXA1 [YPL147W].
- palmitate [cytoplasm] -> palmitate [endoplasmic reticulum membrane]. palmitate transport, cytoplasm-ER membrane, no gene assigned.
- palmitate [endoplasmic reticulum membrane] -> palmitate [cytoplasm]. palmitate transport, cytoplasm-ER membrane (reversible), no gene assigned.
- palmitate [cytoplasm] -> palmitate [lipid particle]. hexadecanoate (n-C16:0) transport, cytoplasm-lipid particle, no gene assigned.
- palmitate [lipid particle] -> palmitate [cytoplasm]. hexadecanoate (n-C16:0) transport, cytoplasm-lipid particle (reversible), no gene assigned.
- palmitate [cytoplasm] -> palmitate [extracellular]. hexadecanoate (n-C16:0) transport (reversible), no gene assigned.
- palmitate [extracellular] -> palmitate [cytoplasm]. hexadecanoate (n-C16:0) transport, no gene assigned.
- palmitate [cytoplasm] -> palmitate [cell envelope]. palmitate transport, cell envelope-cytoplasm (reversible), no gene assigned.
- palmitate [cell envelope] -> palmitate [cytoplasm]. palmitate transport, cell envelope-cytoplasm, no gene assigned.
- palmitate [cytoplasm] -> palmitate [mitochondrial membrane]. palmitate transport, mitochondrial membrane-cytoplasm (reversible), no gene assigned.
- palmitate [mitochondrial membrane] -> palmitate [cytoplasm]. palmitate transport, mitochondrial membrane-cytoplasm, no gene assigned.
- octanoate [cytoplasm] -> octanoate [peroxisome]. fatty acid transport, no gene assigned.
- octanoate [peroxisome] -> octanoate [cytoplasm]. fatty acid transport (reversible), no gene assigned.
- octanoate [cytoplasm] -> octanoate [extracellular]. octanoate (n-C8:0) transport (reversible), no gene assigned.
- octanoate [extracellular] -> octanoate [cytoplasm]. octanoate (n-C8:0) transport, no gene assigned.
- glycerol 3-phosphate [cytoplasm] -> glycerol 3-phosphate [mitochondrion]. glycerol-3-phosphate shuttle, no gene assigned.
- glycerol 3-phosphate [mitochondrion] -> glycerol 3-phosphate [mitochondrial membrane]. glycerol 3-phosphate transport, mitochondrion-mitochondrial membrane, no gene assigned.
- glycerol 3-phosphate [mitochondrial membrane] -> glycerol 3-phosphate [mitochondrion]. glycerol 3-phosphate transport, mitochondrion-mitochondrial membrane (reversible), no gene assigned.
- glycerol 3-phosphate [mitochondrion] -> glycerol 3-phosphate [cytoplasm]. glycerol-3-phosphate shuttle (reversible), no gene assigned.
- glycerol 3-phosphate [cytoplasm] -> glycerol 3-phosphate [endoplasmic reticulum membrane]. glycerol 3-phosphate transport, cytoplasm-ER membrane, no gene assigned.
- glycerol 3-phosphate [endoplasmic reticulum membrane] -> glycerol 3-phosphate [cytoplasm]. glycerol 3-phosphate transport, cytoplasm-ER membrane (reversible), no gene assigned.
- glycerol 3-phosphate [cytoplasm] -> glycerol 3-phosphate [lipid particle]. glycerol 3-phosphate transport, cytoplasm-lipid particle, no gene assigned.
- glycerol 3-phosphate [lipid particle] -> glycerol 3-phosphate [cytoplasm]. glycerol 3-phosphate transport, cytoplasm-lipid particle (reversible), no gene assigned.
- 3-hydroxy-3-methylglutaryl-CoA [cytoplasm] -> 3-hydroxy-3-methylglutaryl-CoA [mitochondrion]. hydroxymethylglutaryl-CoA transport, no gene assigned.
- 3-hydroxy-3-methylglutaryl-CoA [mitochondrion] -> 3-hydroxy-3-methylglutaryl-CoA [cytoplasm]. hydroxymethylglutaryl-CoA transport (reversible), no gene assigned.
- hypoxanthine [extracellular] -> hypoxanthine [cytoplasm]. hypoxanthine transport, no gene assigned.
- hypoxanthine [cytoplasm] -> hypoxanthine [extracellular]. hypoxanthine transport (reversible), no gene assigned.
- indol-3-ylacetaldehyde [cytoplasm] -> indol-3-ylacetaldehyde [mitochondrion]. indole-3-acetaldehyde transport, no gene assigned.
- indol-3-ylacetaldehyde [mitochondrion] -> indol-3-ylacetaldehyde [cytoplasm]. indole-3-acetaldehyde transport (reversible), no gene assigned.
- indol-3-ylacetaldehyde [cytoplasm] -> indol-3-ylacetaldehyde [extracellular]. indole-3-acetaldehyde transport, no gene assigned.
- indol-3-ylacetaldehyde [extracellular] -> indol-3-ylacetaldehyde [cytoplasm]. indole-3-acetaldehyde transport (reversible), no gene assigned.
- L-arabinitol [extracellular] -> L-arabinitol [cytoplasm]. L-arabinitol transport, no gene assigned.
- L-arabinitol + NAD -> H+ + NADH + L-xylulose in the cytoplasm. L-arabinitol:NAD+ 4-oxidoreductase (L-xylulose-forming) (EC 1.1.1.12), no gene assigned. NOTES: added after the Biolog update (PR #149); rhea:16381;D-arabinose_C Source